L-leucine degradation in Sistotremastrum niveocremeum HHB9708

Class: Amino-acid degradation. Proteins placed by automatic annotation (unreviewed entries).

Sub-pathway: (S)-3-hydroxy-3-methylglutaryl-CoA from 3-isovaleryl-CoA
Step 2 of 3: methylcrotonoyl-CoA carboxylase (EC 6.4.1.4). Genes: SISNIDRAFT_460876 (A0A164N981)
  3-methylbut-2-enoyl-CoA + hydrogencarbonate + ATP = 3-methyl-(2E)-glutaconyl-CoA + ADP + phosphate + H(+) [RHEA:13589]
